Threonine and Lysine Metabolism in Pedobacter heparinus DSM 2366
Subsystem of EMBL GEMs Pedobacter heparinus DSM 2366, a genome-scale metabolic model of Pedobacter heparinus DSM 2366. It holds 12 reactions and 19 genes.
The model file names no subsystems; reactions are grouped by the subsystem or pathway that their identifiers have in BiGG, VMH, KEGG or MetaCyc, so a group may be only a fragment of its pathway.

- L-Aspartate + ATP <-> 4-Phospho-L-aspartate + ADP in the cytosol. Aspartate kinase (EC 2.7.2.4), encoded by WP_015808149.1 or WP_015809604.1.
- L-Aspartate 4-semialdehyde + Nicotinamide adenine dinucleotide phosphate + Phosphate <-> 4-Phospho-L-aspartate + H+ + Nicotinamide adenine dinucleotide phosphate - reduced in the cytosol. Aspartate-semialdehyde dehydrogenase (EC 1.2.1.11), encoded by WP_015809454.1.
- L-Allo-threonine + Nicotinamide adenine dinucleotide phosphate <-> L-2-Amino-3-oxobutanoate + H+ + Nicotinamide adenine dinucleotide phosphate - reduced in the cytosol. L-allo-threonine dehydrogenase (EC 1.1.1.381), encoded by WP_012781145.1 or WP_015809078.1.
- L-Homoserine + Nicotinamide adenine dinucleotide phosphate <-> L-Aspartate 4-semialdehyde + H+ + Nicotinamide adenine dinucleotide phosphate - reduced in the cytosol. Homoserine dehydrogenase (NADPH) (EC 1.1.1.3), encoded by WP_015807695.1 or WP_015809604.1.
- L-Aspartate 4-semialdehyde + Pyruvate -> 2,3-Dihydrodipicolinate + H+ + 2 H2O in the cytosol. Dihydrodipicolinate synthase, encoded by WP_012780699.1 or WP_015808624.1 or WP_015809122.1 or WP_015809381.1.
- 2,3-Dihydrodipicolinate + H+ + Nicotinamide adenine dinucleotide phosphate - reduced -> Nicotinamide adenine dinucleotide phosphate + 2,3,4,5-Tetrahydrodipicolinate in the cytosol. Dihydrodipicolinate reductase (NADPH) (EC 1.3.1.26), encoded by WP_015809329.1.
- H2O + Succinyl-CoA + 2,3,4,5-Tetrahydrodipicolinate -> Coenzyme A + N-Succinyl-2-L-amino-6-oxoheptanedioate in the cytosol. Tetrahydrodipicolinate succinylase (EC 2.3.1.117), encoded by WP_036674422.1 or WP_036675161.1.
- 2-Oxoglutarate + N-Succinyl-LL-2,6-diaminoheptanedioate <-> L-Glutamate + N-Succinyl-2-L-amino-6-oxoheptanedioate in the cytosol. Succinyldiaminopimelate transaminase (EC 2.6.1.17), encoded by WP_015809592.1.
- H2O + N-Succinyl-LL-2,6-diaminoheptanedioate -> LL-2,6-Diaminoheptanedioate + Succinate in the cytosol. Succinyl-diaminopimelate desuccinylase (EC 3.5.1.18), encoded by WP_015810001.1.
- LL-2,6-Diaminoheptanedioate <-> Meso-2,6-Diaminoheptanedioate in the cytosol. Diaminopimelate epimerase (EC 5.1.1.7), encoded by WP_012780387.1.
- Meso-2,6-Diaminoheptanedioate + H+ -> CO2 + L-Lysine in the cytosol. Diaminopimelate decarboxylase (EC 4.1.1.20), encoded by WP_015808148.1.
- H2O + O-Phospho-L-homoserine -> Phosphate + L-Threonine in the cytosol. Threonine synthase (EC 4.2.3.1), encoded by WP_015809374.1 or WP_015809602.1.

Genes: WP_015809454.1, WP_015808149.1, WP_015809604.1, WP_012781145.1, WP_015809078.1, WP_015808148.1, WP_012780387.1, WP_015809329.1, WP_012780699.1, WP_015808624.1, WP_015809122.1, WP_015809381.1, WP_015807695.1, WP_015810001.1, WP_015809592.1, WP_036674422.1, WP_036675161.1, WP_015809374.1, WP_015809602.1